Organism: Cenchrus purpureus
Source: MapMan bin assignment (PLAZA 5.0)

Carbamoyl phosphate synthetase heterodimer (4):
GWHGAORA024977, GWHGAORA032634, GWHGAORA043709, GWHGAORA060402

Aspartate transcarbamoylase (2):
GWHGAORA012476 GWHGAORA036231

Dihydroorotase (2):
GWHGAORA031610 GWHGAORA044798

Dihydroorotate dehydrogenase (2):
GWHGAORA020687, GWHGAORA063613

UMP synthase (6):
GWHGAORA030121, GWHGAORA030123, GWHGAORA030192, GWHGAORA030193, GWHGAORA046244, GWHGAORA046245

CTP synthetase (11):
GWHGAORA003953, GWHGAORA004047, GWHGAORA014107, GWHGAORA032227, GWHGAORA032418, GWHGAORA035136, GWHGAORA038891, GWHGAORA039009, GWHGAORA043953, GWHGAORA044145, GWHGAORA064277

MapMan bin: Nucleotide metabolism > pyrimidines > de novo biosynthesis
Identifier: 6.2.1
Parent bin: Nucleotide metabolism > pyrimidines
Child terms with annotated genes: Nucleotide metabolism > pyrimidines > de novo biosynthesis > carbamoyl phosphate synthetase heterodimer (4); Nucleotide metabolism > pyrimidines > de novo biosynthesis > aspartate transcarbamoylase (2); Nucleotide metabolism > pyrimidines > de novo biosynthesis > dihydroorotase (2); Nucleotide metabolism > pyrimidines > de novo biosynthesis > dihydroorotate dehydrogenase (2); Nucleotide metabolism > pyrimidines > de novo biosynthesis > UMP synthase (6); Nucleotide metabolism > pyrimidines > de novo biosynthesis > CTP synthetase (11)
